Organism: Panicum hallii
Source: MapMan bin assignment (PLAZA 5.0)

Genes assigned to this bin (1):
- Pahal.3G270100

MapMan bin: Protein biosynthesis > organelle machinery > plastidial ribosome > plastidial ribosome-associated proteins > ribosome biogenesis GTPase (RgbA)
Identifier: 17.7.2.3.7
Parent bin: Protein biosynthesis > organelle machinery > plastidial ribosome > plastidial ribosome-associated proteins
